LOC106333307 targets
Brassica oleracea, PlantRegMap

Genes with the motif in their promoter (1346):
LOC106292293, LOC106292297, LOC106292322, LOC106292335, LOC106292374, LOC106292437, LOC106292460, LOC106292506, LOC106292531, LOC106292544, LOC106292622, LOC106292666, LOC106292680, LOC106292702, LOC106292728, LOC106292779, LOC106292799, LOC106292806, LOC106292821, LOC106292913, LOC106292925, LOC106292968, LOC106293013, LOC106293053, LOC106293075,
LOC106293114, LOC106293117, LOC106293122, LOC106293129, LOC106293176, LOC106293255, LOC106293271, LOC106293382, LOC106293404, LOC106293463, LOC106293472, LOC106293492, LOC106293513, LOC106293546, LOC106293597, LOC106293601, LOC106293659, LOC106293714, LOC106293733, LOC106293805, LOC106293810, LOC106293820, LOC106293834, LOC106293844, LOC106293892,
LOC106293898, LOC106293906, LOC106293927, LOC106293977, LOC106294057, LOC106294154, LOC106294175, LOC106294189, LOC106294370, LOC106294420, LOC106294428, LOC106294447, LOC106294469, LOC106294472, LOC106294473, LOC106294485, LOC106294585, LOC106294656, LOC106294700, LOC106294708, LOC106294715, LOC106294739, LOC106294749, LOC106294752, LOC106294789,
LOC106294797, LOC106294833, LOC106294835, LOC106294858, LOC106294889, LOC106294911, LOC106294926, LOC106294932, LOC106295042, LOC106295085, LOC106295109, LOC106295216, LOC106295294, LOC106295360, LOC106295375, LOC106295380, LOC106295394, LOC106295396, LOC106295459, LOC106295499, LOC106295500, LOC106295538, LOC106295555, LOC106295678, LOC106295689,
LOC106295712, LOC106295713, LOC106295813, LOC106295846, LOC106295889, LOC106295921, LOC106295924, LOC106295927, LOC106295967, LOC106295991, LOC106295997, LOC106296047, LOC106296053, LOC106296054, LOC106296085, LOC106296097, LOC106296108, LOC106296162, LOC106296178, LOC106296236, LOC106296265, LOC106296266, LOC106296331, LOC106296377, LOC106296380,
LOC106296384, LOC106296385, LOC106296407, LOC106296412, LOC106296420, LOC106296428, LOC106296430, LOC106296440, LOC106296448, LOC106296536, LOC106296556, LOC106296602, LOC106296616, LOC106296684, LOC106296763, LOC106296803, LOC106296848, LOC106296914, LOC106296937, LOC106296977, LOC106297028, LOC106297099, LOC106297109, LOC106297111, LOC106297176,
LOC106297268, LOC106297301, LOC106297331, LOC106297367, LOC106297490, LOC106297523, LOC106297545, LOC106297586, LOC106297609, LOC106297655, LOC106297766, LOC106297767, LOC106297865, LOC106297877, LOC106297901, LOC106297905, LOC106297911, LOC106297960, LOC106297968, LOC106298042, LOC106298058, LOC106298126, LOC106298152, LOC106298180, LOC106298181,
LOC106298201, LOC106298231, LOC106298268, LOC106298327, LOC106298345, LOC106298402, LOC106298441, LOC106298476, LOC106298587, LOC106298590, LOC106298603, LOC106298651, LOC106298853, LOC106298901, LOC106298944, LOC106299095, LOC106299101, LOC106299103, LOC106299113, LOC106299240, LOC106299277, LOC106299280, LOC106299310, LOC106299385, LOC106299403,
LOC106299481, LOC106299532, LOC106299601, LOC106299639, LOC106299662, LOC106299797, LOC106299931, LOC106299949, LOC106299978, LOC106299980, LOC106299993, LOC106300016, LOC106300034, LOC106300116, LOC106300209, LOC106300244, LOC106300294, LOC106300341, LOC106300347, LOC106300363, LOC106300365, LOC106300375, LOC106300400, LOC106300440, LOC106300449,
LOC106300451, LOC106300458, LOC106300492, LOC106300510, LOC106300556, LOC106300598, LOC106300671, LOC106300682, LOC106300702, LOC106300710, LOC106300736, LOC106300750, LOC106300774, LOC106300806, LOC106300826, LOC106300908, LOC106301038, LOC106301083, LOC106301112, LOC106301145, LOC106301212, LOC106301223, LOC106301270, LOC106301284, LOC106301336,
LOC106301341, LOC106301411, LOC106301458, LOC106301466, LOC106301538, LOC106301595, LOC106301596, LOC106301685, LOC106301710, LOC106301726, LOC106301819, LOC106302018, LOC106302033, LOC106302058, LOC106302107, LOC106302116, LOC106302162, LOC106302175, LOC106302192, LOC106302199, LOC106302243, LOC106302259, LOC106302356, LOC106302474, LOC106302585,
LOC106302607, LOC106302623, LOC106302692, LOC106302724, LOC106302746, LOC106302754, LOC106302835, LOC106302953, LOC106303011, LOC106303039, LOC106303096, LOC106303167, LOC106303186, LOC106303247, LOC106303317, LOC106303325, LOC106303376, LOC106303385, LOC106303392, LOC106303421, LOC106303441, LOC106303450, LOC106303469, LOC106303498, LOC106303553,
LOC106303566, LOC106303567, LOC106303581, LOC106303648, LOC106303673, LOC106303729, LOC106303795, LOC106303824, LOC106303852, LOC106303861, LOC106303874, LOC106303920, LOC106304021, LOC106304035, LOC106304159, LOC106304215, LOC106304264, LOC106304276, LOC106304284, LOC106304337, LOC106304436, LOC106304471, LOC106304611, LOC106304634, LOC106304766,
LOC106304844, LOC106304845, LOC106304961, LOC106305191, LOC106305250, LOC106305375, LOC106305391, LOC106305439, LOC106305485, LOC106305498, LOC106305510, LOC106305593, LOC106305636, LOC106305690, LOC106305703, LOC106305723, LOC106305740, LOC106305817, LOC106305825, LOC106305836, LOC106305844, LOC106305892, LOC106305961, LOC106306005, LOC106306043,
LOC106306059, LOC106306060, LOC106306074, LOC106306084, LOC106306088, LOC106306150, LOC106306155, LOC106306161, LOC106306181, LOC106306191, LOC106306222, LOC106306236, LOC106306238, LOC106306252, LOC106306273, LOC106306290, LOC106306294, LOC106306343, LOC106306372, LOC106306443, LOC106306503, LOC106306562, LOC106306591, LOC106306623, LOC106306656,
LOC106306659, LOC106306679, LOC106306737, LOC106306762, LOC106306803, LOC106306835, LOC106306844, LOC106306846, LOC106306931, LOC106307005, LOC106307020, LOC106307036, LOC106307053, LOC106307061, LOC106307073, LOC106307117, LOC106307120, LOC106307128, LOC106307137, LOC106307151, LOC106307219, LOC106307224, LOC106307252, LOC106307258, LOC106307262,
LOC106307299, LOC106307311, LOC106307485, LOC106307545, LOC106307570, LOC106307579, LOC106307618, LOC106307632, LOC106307643, LOC106307684, LOC106307759, LOC106307776, LOC106307778, LOC106307781, LOC106307830, LOC106307843, LOC106307865, LOC106307925, LOC106307928, LOC106308020, LOC106308117, LOC106308126, LOC106308131, LOC106308139, LOC106308194,
LOC106308200, LOC106308272, LOC106308307, LOC106308315, LOC106308345, LOC106308375, LOC106308396, LOC106308425, LOC106308495, LOC106308539, LOC106308545, LOC106308566, LOC106308672, LOC106308688, LOC106308700, LOC106308737, LOC106308780, LOC106308790, LOC106308868, LOC106308912, LOC106308929, LOC106308935, LOC106308940, LOC106309013, LOC106309021,
LOC106309024, LOC106309212, LOC106309262, LOC106309271, LOC106309277, LOC106309369, LOC106309375, LOC106309388, LOC106309445, LOC106309513, LOC106309518, LOC106309605, LOC106309609, LOC106309688, LOC106309698, LOC106309700, LOC106309710, LOC106309711, LOC106309796, LOC106309833, LOC106309860, LOC106309910, LOC106309923, LOC106310015, LOC106310150,
LOC106310236, LOC106310237, LOC106310391, LOC106310445, LOC106310470, LOC106310472, LOC106310554, LOC106310613, LOC106310663, LOC106310690, LOC106310790, LOC106310839, LOC106310856, LOC106310857, LOC106310875, LOC106310937, LOC106310969, LOC106310984, LOC106311081, LOC106311124, LOC106311144, LOC106311155, LOC106311159, LOC106311170, LOC106311253,
LOC106311256, LOC106311328, LOC106311392, LOC106311455, LOC106311461, LOC106311519, LOC106311555, LOC106311593, LOC106311605, LOC106311693, LOC106311746, LOC106311766, LOC106311784, LOC106311800, LOC106311804, LOC106311920, LOC106312000, LOC106312081, LOC106312090, LOC106312146, LOC106312200, LOC106312228, LOC106312241, LOC106312248, LOC106312252,
LOC106312272, LOC106312381, LOC106312382, LOC106312440, LOC106312502, LOC106312561, LOC106312653, LOC106312660, LOC106312662, LOC106312716, LOC106312741, LOC106312747, LOC106312771, LOC106312785, LOC106312795, LOC106312799, LOC106312801, LOC106312814, LOC106312831, LOC106312832, LOC106312865, LOC106312921, LOC106312950, LOC106312966, LOC106313052,
LOC106313113, LOC106313140, LOC106313200, LOC106313201, LOC106313236, LOC106313252, LOC106313273, LOC106313280, LOC106313288, LOC106313290, LOC106313316, LOC106313370, LOC106313398, LOC106313432, LOC106313440, LOC106313455, LOC106313542, LOC106313567, LOC106313594, LOC106313615, LOC106313665, LOC106313735, LOC106313738, LOC106313783, LOC106313805,
LOC106313884, LOC106313933, LOC106313934, LOC106313980, LOC106313988, LOC106314059, LOC106314070, LOC106314089, LOC106314125, LOC106314155, LOC106314255, LOC106314307, LOC106314330, LOC106314334, LOC106314387, LOC106314388, LOC106314478, LOC106314499, LOC106314500, LOC106314574, LOC106314658, LOC106314812, LOC106314837, LOC106314876, LOC106314926,
LOC106314939, LOC106315002, LOC106315061, LOC106315081, LOC106315111, LOC106315129, LOC106315133, LOC106315185, LOC106315313, LOC106315318, LOC106315372, LOC106315373, LOC106315401, LOC106315417, LOC106315468, LOC106315498, LOC106315531, LOC106315643, LOC106315689, LOC106315702, LOC106315758, LOC106315782, LOC106315826, LOC106316008, LOC106316020,
LOC106316078, LOC106316081, LOC106316094, LOC106316179, LOC106316184, LOC106316195, LOC106316216, LOC106316233, LOC106316248, LOC106316315, LOC106316331, LOC106316361, LOC106316403, LOC106316411, LOC106316412, LOC106316545, LOC106316548, LOC106316559, LOC106316652, LOC106316676, LOC106316692, LOC106316720, LOC106316753, LOC106316773, LOC106316779,
LOC106316894, LOC106316901, LOC106316909, LOC106316911, LOC106316979, LOC106317141, LOC106317245, LOC106317301, LOC106317302, LOC106317317, LOC106317356, LOC106317366, LOC106317448, LOC106317461, LOC106317478, LOC106317487, LOC106317510, LOC106317559, LOC106317680, LOC106317759, LOC106317903, LOC106317949, LOC106317962, LOC106317985, LOC106317987,
LOC106318014, LOC106318025, LOC106318037, LOC106318041, LOC106318096, LOC106318154, LOC106318179, LOC106318191, LOC106318193, LOC106318199, LOC106318208, LOC106318220, LOC106318350, LOC106318371, LOC106318469, LOC106318481, LOC106318512, LOC106318516, LOC106318525, LOC106318526, LOC106318530, LOC106318589, LOC106318599, LOC106318604, LOC106318606,
LOC106318612, LOC106318624, LOC106318640, LOC106318653, LOC106318662, LOC106318666, LOC106318686, LOC106318764, LOC106318765, LOC106318837, LOC106318873, LOC106318882, LOC106318922, LOC106318931, LOC106318989, LOC106319008, LOC106319031, LOC106319040, LOC106319054, LOC106319065, LOC106319088, LOC106319096, LOC106319132, LOC106319141, LOC106319222,
LOC106319229, LOC106319275, LOC106319286, LOC106319389, LOC106319392, LOC106319412, LOC106319443, LOC106319499, LOC106319531, LOC106319545, LOC106319598, LOC106319611, LOC106319614, LOC106319737, LOC106319794, LOC106319795, LOC106319838, LOC106319891, LOC106319934, LOC106319936, LOC106319945, LOC106319993, LOC106320017, LOC106320195, LOC106320251,
LOC106320255, LOC106320391, LOC106320460, LOC106320465, LOC106320528, LOC106320722, LOC106320733, LOC106320792, LOC106320798, LOC106320799, LOC106320838, LOC106320876, LOC106320877, LOC106320878, LOC106321004, LOC106321006, LOC106321015, LOC106321043, LOC106321172, LOC106321188, LOC106321197, LOC106321279, LOC106321319, LOC106321442, LOC106321445,
LOC106321488, LOC106321567, LOC106321568, LOC106321764, LOC106321827, LOC106321828, LOC106321860, LOC106322045, LOC106322077, LOC106322364, LOC106322473, LOC106322498, LOC106322500, LOC106322594, LOC106322601, LOC106322643, LOC106322651, LOC106322658, LOC106322702, LOC106322718, LOC106322764, LOC106322824, LOC106322886, LOC106322893, LOC106322914,
LOC106322930, LOC106322942, LOC106323024, LOC106323104, LOC106323107, LOC106323109, LOC106323125, LOC106323157, LOC106323163, LOC106323259, LOC106323358, LOC106323446, LOC106323451, LOC106323536, LOC106323556, LOC106323661, LOC106323674, LOC106323678, LOC106323807, LOC106323823, LOC106323829, LOC106323894, LOC106323938, LOC106323970, LOC106324034,
LOC106324131, LOC106324275, LOC106324330, LOC106324390, LOC106324397, LOC106324409, LOC106324435, LOC106324552, LOC106324600, LOC106324606, LOC106324610, LOC106324635, LOC106324679, LOC106324709, LOC106324771, LOC106324787, LOC106324793, LOC106324795, LOC106324888, LOC106324913, LOC106324933, LOC106324937, LOC106324986, LOC106325003, LOC106325007,
LOC106325050, LOC106325097, LOC106325212, LOC106325245, LOC106325315, LOC106325370, LOC106325385, LOC106325403, LOC106325408, LOC106325450, LOC106325453, LOC106325499, LOC106325523, LOC106325538, LOC106325619, LOC106325744, LOC106325757, LOC106325830, LOC106325851, LOC106325855, LOC106325883, LOC106325960, LOC106326014, LOC106326052, LOC106326067,
LOC106326149, LOC106326224, LOC106326280, LOC106326342, LOC106326444, LOC106326451, LOC106326455, LOC106326457, LOC106326574, LOC106326579, LOC106326604, LOC106326686, LOC106326691, LOC106326743, LOC106326748, LOC106326757, LOC106326795, LOC106326797, LOC106326827, LOC106326930, LOC106326953, LOC106326961, LOC106326967, LOC106326997, LOC106327014,
LOC106327062, LOC106327094, LOC106327191, LOC106327284, LOC106327288, LOC106327290, LOC106327445, LOC106327495, LOC106327627, LOC106327709, LOC106327714, LOC106327783, LOC106327790, LOC106327879, LOC106327896, LOC106327979, LOC106328028, LOC106328039, LOC106328058, LOC106328121, LOC106328216, LOC106328299, LOC106328320, LOC106328321, LOC106328327,
LOC106328448, LOC106328484, LOC106328518, LOC106328542, LOC106328550, LOC106328559, LOC106328564, LOC106328609, LOC106328725, LOC106328760, LOC106328864, LOC106328874, LOC106328920, LOC106328950, LOC106329156, LOC106329194, LOC106329202, LOC106329203, LOC106329292, LOC106329294, LOC106329320, LOC106329345, LOC106329354, LOC106329396, LOC106329637,
LOC106329797, LOC106329806, LOC106329836, LOC106329844, LOC106329874, LOC106329926, LOC106329953, LOC106330006, LOC106330064, LOC106330067, LOC106330320, LOC106330424, LOC106330452, LOC106330495, LOC106330510, LOC106330546, LOC106330547, LOC106330646, LOC106330681, LOC106330699, LOC106330758, LOC106330806, LOC106330821, LOC106330828, LOC106330851,
LOC106330871, LOC106330898, LOC106330956, LOC106330981, LOC106331022, LOC106331042, LOC106331058, LOC106331064, LOC106331100, LOC106331122, LOC106331133, LOC106331137, LOC106331139, LOC106331240, LOC106331243, LOC106331254, LOC106331258, LOC106331271, LOC106331276, LOC106331340, LOC106331374, LOC106331375, LOC106331393, LOC106331421, LOC106331509,
LOC106331644, LOC106331727, LOC106331743, LOC106331840, LOC106331847, LOC106331942, LOC106331994, LOC106332069, LOC106332075, LOC106332078, LOC106332208, LOC106332281, LOC106332435, LOC106332526, LOC106332540, LOC106332608, LOC106332668, LOC106332689, LOC106332704, LOC106332737, LOC106332760, LOC106332813, LOC106332864, LOC106332868, LOC106332877,
LOC106332879, LOC106332897, LOC106333019, LOC106333034, LOC106333150, LOC106333152, LOC106333164, LOC106333180, LOC106333207, LOC106333260, LOC106333357, LOC106333407, LOC106333448, LOC106333525, LOC106333609, LOC106333708, LOC106333725, LOC106333726, LOC106333738, LOC106333746, LOC106333783, LOC106333895, LOC106333969, LOC106334022, LOC106334131,
LOC106334140, LOC106334198, LOC106334206, LOC106334215, LOC106334295, LOC106334305, LOC106334317, LOC106334363, LOC106334419, LOC106334433, LOC106334519, LOC106334536, LOC106334538, LOC106334666, LOC106334695, LOC106334755, LOC106334891, LOC106334900, LOC106334936, LOC106334962, LOC106334997, LOC106335008, LOC106335044, LOC106335071, LOC106335072,
LOC106335093, LOC106335137, LOC106335282, LOC106335289, LOC106335317, LOC106335326, LOC106335334, LOC106335342, LOC106335369, LOC106335399, LOC106335436, LOC106335448, LOC106335494, LOC106335526, LOC106335543, LOC106335621, LOC106335641, LOC106335671, LOC106335699, LOC106335822, LOC106335860, LOC106335866, LOC106335882, LOC106335937, LOC106335954,
LOC106335985, LOC106336023, LOC106336092, LOC106336106, LOC106336107, LOC106336118, LOC106336145, LOC106336206, LOC106336219, LOC106336297, LOC106336301, LOC106336319, LOC106336350, LOC106336351, LOC106336357, LOC106336429, LOC106336478, LOC106336529, LOC106336562, LOC106336565, LOC106336587, LOC106336593, LOC106336632, LOC106336720, LOC106336740,
LOC106336753, LOC106336790, LOC106336841, LOC106336869, LOC106336900, LOC106336964, LOC106336974, LOC106336991, LOC106337042, LOC106337048, LOC106337118, LOC106337127, LOC106337161, LOC106337203, LOC106337232, LOC106337276, LOC106337338, LOC106337346, LOC106337354, LOC106337365, LOC106337377, LOC106337454, LOC106337484, LOC106337488, LOC106337528,
LOC106337541, LOC106337544, LOC106337587, LOC106337617, LOC106337618, LOC106337620, LOC106337649, LOC106337657, LOC106337675, LOC106337798, LOC106337808, LOC106337872, LOC106337945, LOC106337995, LOC106338022, LOC106338339, LOC106338341, LOC106338387, LOC106338421, LOC106338527, LOC106338569, LOC106338575, LOC106338582, LOC106338592, LOC106338596,
LOC106338621, LOC106338704, LOC106338737, LOC106338785, LOC106338789, LOC106338835, LOC106339004, LOC106339023, LOC106339034, LOC106339035, LOC106339164, LOC106339249, LOC106339286, LOC106339445, LOC106339501, LOC106339606, LOC106339644, LOC106339763, LOC106339799, LOC106339809, LOC106339842, LOC106339847, LOC106339974, LOC106340025, LOC106340054,
LOC106340089, LOC106340102, LOC106340151, LOC106340173, LOC106340226, LOC106340280, LOC106340312, LOC106340343, LOC106340348, LOC106340355, LOC106340503, LOC106340517, LOC106340560, LOC106340573, LOC106340599, LOC106340614, LOC106340618, LOC106340665, LOC106340760, LOC106340774, LOC106340870, LOC106340881, LOC106341064, LOC106341142, LOC106341187,
LOC106341215, LOC106341455, LOC106341540, LOC106341590, LOC106341599, LOC106341629, LOC106341645, LOC106341695, LOC106341747, LOC106341839, LOC106341842, LOC106341907, LOC106341946, LOC106341949, LOC106341973, LOC106341977, LOC106341982, LOC106341990, LOC106342026, LOC106342032, LOC106342039, LOC106342153, LOC106342167, LOC106342192, LOC106342231,
LOC106342295, LOC106342321, LOC106342322, LOC106342325, LOC106342377, LOC106342398, LOC106342414, LOC106342442, LOC106342451, LOC106342466, LOC106342504, LOC106342516, LOC106342525, LOC106342558, LOC106342575, LOC106342588, LOC106342634, LOC106342639, LOC106342808, LOC106342828, LOC106342862, LOC106342968, LOC106342981, LOC106343022, LOC106343061,
LOC106343064, LOC106343132, LOC106343156, LOC106343256, LOC106343283, LOC106343324, LOC106343329, LOC106343357, LOC106343371, LOC106343387, LOC106343389, LOC106343398, LOC106343461, LOC106343473, LOC106343493, LOC106343503, LOC106343536, LOC106343626, LOC106343681, LOC106343729, LOC106343812, LOC106343848, LOC106343892, LOC106343920, LOC106343926,
LOC106343937, LOC106343979, LOC106344016, LOC106344026, LOC106344040, LOC106344053, LOC106344129, LOC106344135, LOC106344270, LOC106344276, LOC106344288, LOC106344529, LOC106344540, LOC106344598, LOC106344606, LOC106344609, LOC106344626, LOC106344637, LOC106344658, LOC106344660, LOC106344734, LOC106344738, LOC106344777, LOC106344835, LOC106344875,
LOC106344908, LOC106344993, LOC106345027, LOC106345119, LOC106345137, LOC106345142, nad4, orf113a, rps12, TRNAC-GCA, TRNAF-GAA, TRNAG-GCC, TRNAG-UCC, TRNAK-CUU, TRNAL-AAG, TRNAN-GUU, TRNAP-AGG, TRNAR-CCU, TRNAS-CGA, TRNAS-GCU, TRNAV-CAC
